PlantSEED subsystem: Isoprenoid biosynthesis, nonmevalonate branch

Organism: Oryza glaberrima. PlantSEED functional roles with their genes and reactions; genes were assigned by protein similarity to curated Arabidopsis enzymes.

2-C-methyl-D-erythritol 4-phosphate cytidylyltransferase (EC 2.7.7.60)
  genes: ORGLA01G0337200
  CTP + H+ + 2-C-methyl-D-erythritol4-phosphate <=> PPi + 4--cytidine5-diphospho-2-C-methyl-D-erythritol
4-diphosphocytidyl-2-C-methyl-D-erythritol kinase (EC 2.7.1.148)
  genes: LOC127778969 (ORGLA01G0280900)
  ATP + 4--cytidine5-diphospho-2-C-methyl-D-erythritol <=> ADP + H+ + 2-phospho-4--cytidine5-diphospho-2-C-methyl-D-erythritol
1-deoxy-D-xylulose 5-phosphate synthase (EC 2.2.1.7)
  genes: LOC127776128 (ORGLA06G0027700)
  Pyruvate + H+ + Glyceraldehyde3-phosphate <=> CO2 + 1-deoxy-D-xylulose5-phosphate
1-deoxy-D-xylulose 5-phosphate reductoisomerase (EC 1.1.1.267)
  genes: LOC127775901 (ORGLA01G0004200), ORGLA06G0085200, ORGLA07G0231200
  NADP + 2-C-methyl-D-erythritol4-phosphate <=> NADPH + H+ + 1-deoxy-D-xylulose5-phosphate
4-hydroxy-3-methylbut-2-enyl diphosphate reductase (EC 1.17.1.2)
  genes: ORGLA03G0299700, LOC127767933 (ORGLA03G0299800)
  NADH + H+ + 1-Hydroxy-2-methyl-2-butenyl 4-diphosphate => H2O + NAD + Isopentenyldiphosphate
  NADH + H+ + 1-Hydroxy-2-methyl-2-butenyl 4-diphosphate => H2O + NAD + DMAPP
  NADPH + H+ + 1-Hydroxy-2-methyl-2-butenyl 4-diphosphate => H2O + NADP + DMAPP
  NADPH + H+ + 1-Hydroxy-2-methyl-2-butenyl 4-diphosphate => H2O + NADP + Isopentenyldiphosphate
Isopentenyl-diphosphate delta-isomerase (EC 5.3.3.2)
  genes: LOC127772867 (ORGLA05G0142000)
  Isopentenyldiphosphate <=> DMAPP
1-hydroxy-2-methyl-2-(E)-butenyl 4-diphosphate synthase (EC 1.17.7.1)
  genes: LOC127762233 (ORGLA02G0200300)
  H2O + 1-Hydroxy-2-methyl-2-butenyl 4-diphosphate + 2 Oxidized-ferredoxins <=> H+ + 2-C-methyl-D-erythritol2-4-cyclodiphosphate + 2 Reduced-ferredoxins
2-C-methyl-D-erythritol 2,4-cyclodiphosphate synthase (EC 4.6.1.12)
  genes: LOC127762442 (ORGLA02G0240000)
  CMP + 2-C-methyl-D-erythritol2-4-cyclodiphosphate => 2-phospho-4--cytidine5-diphospho-2-C-methyl-D-erythritol

Class: Cofactors

MetaCyc pathways covered: methylerythritol phosphate pathway I